Butanoate metabolism in Bacillus subtilis subsp subtilis str RO NN 1
Subsystem of AGORA2 Bacillus subtilis subsp subtilis str RO NN 1, a genome-scale metabolic model of Bacillus subtilis subsp subtilis str RO NN 1, version 2.01. It holds 13 reactions and 18 genes.

1. Acetyl-CoA:acetoacetyl-CoA transferase, reversible (ACACCTr), EC 2.8.3.8
   Acetoacetyl-CoA + Acetate ⇌ Acetoacetate + Acetyl-CoA  (cytosol)
   Genes: I33_RS10335 and I33_RS10330

2. (R)-3-Hydroxybutanoate:NAD+ oxidoreductase (BDH), EC 1.1.1.30
   (R)-3-hydroxybutyrate + NAD+ ⇌ Acetoacetate + H+ + NADH  (cytosol)
   Genes: I33_RS18845

3. acetoin dehydrogenase complex (ACTNDH), EC 2.3.1.190
   (R)-Acetoin + CoA + NAD+ ⇌ Acetaldehyde + Acetyl-CoA + H+ + NADH  (cytosol)
   Genes: I33_RS04235 and I33_RS04230 and I33_RS04220 and I33_RS04225

4. Acetyl-CoA:butyrate-CoA transferase, reversible (BUTCTr), EC 2.8.3.8
   Acetate + Butanoyl-CoA ⇌ Acetyl-CoA + Butyrate  (cytosol)
   Genes: I33_RS10335 and I33_RS10330

5. Butyrate kinase, reversible (BUTKr), EC 2.7.2.7
   ATP + Butyrate ⇌ ADP + Butanoyl phosphate  (cytosol)
   Genes: I33_RS11600

6. acetolactate decarboxylase (ACLDC), EC 4.1.1.5
   (S)-2-Acetolactate + H+ → (R)-Acetoin + CO2  (cytosol)
   Genes: I33_RS17345

7. R R butanediol dehydrogenase (BTDD_RR), EC 1.1.1.4
   R R 2 3 Butanediol + NAD+ ⇌ (R)-Acetoin + H+ + NADH  (cytosol)
   Genes: I33_RS03320

8. Hydroxymethylglutaryl-CoA lyase (HMGL), EC 4.1.3.4
   Hydroxymethylglutaryl-CoA → Acetoacetate + Acetyl-CoA  (cytosol)
   Genes: I33_RS09520

9. malate decarboxylating oxidoreductase (decarboxylating) (MALDDH), EC 1.1.1.83
   D-Malate + NAD+ → CO2 + NADH + Pyruvate  (cytosol)
   Genes: I33_RS02225 and I33_RS02225

10. acetoacetyl-CoA reductase reversible (PHPB2i)
   Acetoacetyl-CoA + H+ + NADPH → (S)-3-hydroxybutanoyl-CoA(4-) + NADP+  (cytosol)
   Genes: I33_RS11645

11. (S,S)-Butane-2,3-diol:NAD+ oxidoreductase (SBTDOX), EC 1.1.1.76
   (S,S)-2,3-Butanediol + NAD+ ⇌ (S)-Acetoin + H+ + NADH  (cytosol)
   Genes: I33_RS03320

12. acyl-CoA dehydrogenase (butanoyl-CoA) (ACOAD1), EC 1.3.8.1
   crotonoyl-CoA(4-) + H+ + NADH ⇌ Butanoyl-CoA + NAD+  (cytosol)
   Genes: I33_RS15755 or I33_RS17950 or I33_RS11640 or I33_RS02485

13. acyl-CoA dehydrogenase (butanoyl-CoA) (ACOAD1fi)
   Butanoyl-CoA + FAD → crotonoyl-CoA(4-) + FADH2  (cytosol)
   Genes: I33_RS09540